TCA cycle in Ilumatobacter coccineus YM16 304
Subsystem of EMBL GEMs Ilumatobacter coccineus YM16 304, a genome-scale metabolic model of Ilumatobacter coccineus YM16 304. It holds 4 reactions and 3 genes.
The model file names no subsystems; reactions are grouped by the subsystem or pathway that their identifiers have in BiGG, VMH, KEGG or MetaCyc, so a group may be only a fragment of its pathway.

1. 2-oxoglutarate synthase (rev), EC 1.2.7.3
   2-Oxoglutarate + CoA + H+ + Oxidized ferredoxin -> CO2 + Succinyl-CoA + Reduced ferredoxin  (cytosol)

2. Pyruvate carboxylase, EC 6.4.1.1
   ATP + Bicarbonate + Pyruvate -> ADP + H+ + Oxaloacetate + Phosphate  (cytosol)
   Genes: WP_051071513.1

3. Pyruvate dehydrogenase (dihydrolipoamide dehydrogenase) reversible, EC 1.8.1.4
   NAD+ + Dihydrolipoamide -> H+ + NADH + Lipoamide  (cytosol)
   Genes: WP_015442042.1 or WP_015442527.1

4. Oxoglutarate dehydrogenase (lipoamide), EC 1.2.4.2
   2-Oxoglutarate + H+ + Lipoamide <-> CO2 + S Succinyldihydrolipoamide  (cytosol)